DUMP biosynthesis in Mannheimia bovis

Class: Pyrimidine metabolism. Proteins placed by automatic annotation (unreviewed entries).

Sub-pathway: dUMP from dCTP (dUTP route)
Step 1 of 2: dCTP deaminase (EC 3.5.4.13). Genes: dcd (ICJ55_06240, A0A7H1C062)
  dCTP + H2O + H(+) = dUTP + NH4(+) [RHEA:22680]
Step 2 of 2: dUTP diphosphatase (EC 3.6.1.23). Genes: dut (ICJ55_03260, A0A7H1C472)
  dUTP + H2O = dUMP + diphosphate + H(+) [RHEA:10248]
